# Bcat2
Organism: Rattus norvegicus (translated from human by orthology)
Identifier: A0A8I6AKN8

Regulation collected from pathway and interaction resources:
Prdm14 regulates transcription of Bcat2 [HOCOMOCO, PAZAR, DoRothEA confidence C; PMID 20953172]
Binding partners, no direction known: Bcat2 [HINT, HPRD; PMID 11264579, 12269802, 16141215, 17050531, 26090771, 26288694, 26938474, 27096045, 31929181]